Organism: Oryza sativa Japonica Group
Source: MapMan bin assignment (MapMan store resource 541)

Genes assigned to this bin (2):
- LOC4348979 (protein TIC110, chloroplastic)
- LOC9270830 (protein TIC110, chloroplastic)

MapMan bin: Protein translocation > chloroplast > inner envelope TIC translocation system > translocation channel (Tic110)
Identifier: 23.1.3.2
Parent bin: Protein translocation > chloroplast > inner envelope TIC translocation system
